Rhodococcus_sp__Leaf225_SEED_model (roschlec/phdproject): Glycerolipid metabolism
Organism: Rhodococcus sp. Leaf225
4 reactions and 28 genes.
The model file names no subsystems; reactions are grouped by the subsystem or pathway that their identifiers have in BiGG, VMH, KEGG or MetaCyc, so a group may be only a fragment of its pathway.

1. ATP:glycerol 3-phosphotransferase, EC 2.7.1.30
   ATP + Glycerol ⇌ ADP + H+ + Glycerol-3-phosphate  (cytosol_0)
   Genes: fig|1736300.4.peg.1126

2. Glycerol:NAD+ oxidoreductase, EC 1.1.1.-, 1.1.1.1, 1.1.1.21
   NAD + Glycerol ⇌ NADH + H+ + D-Glyceraldehyde  (cytosol_0)
   Genes: fig|1736300.4.peg.81 or fig|1736300.4.peg.69 or fig|1736300.4.peg.1176 or fig|1736300.4.peg.19 or fig|1736300.4.peg.776 or fig|1736300.4.peg.3555 or fig|1736300.4.peg.719 or fig|1736300.4.peg.4055 or fig|1736300.4.peg.1306 or fig|1736300.4.peg.3289 or fig|1736300.4.peg.2467 or fig|1736300.4.peg.1485 or fig|1736300.4.peg.4416

3. D-Glyceraldehyde:NAD+ oxidoreductase, EC 1.2.1.3
   H2O + NAD + D-Glyceraldehyde → NADH + 2 H+ + Glycerate  (cytosol_0)
   Genes: fig|1736300.4.peg.1693 or fig|1736300.4.peg.4391 or fig|1736300.4.peg.2119 or fig|1736300.4.peg.186 or fig|1736300.4.peg.836 or fig|1736300.4.peg.770 or fig|1736300.4.peg.4378 or fig|1736300.4.peg.4388 or fig|1736300.4.peg.4393 or fig|1736300.4.peg.905 or fig|1736300.4.peg.4414 or fig|1736300.4.peg.232 or fig|1736300.4.peg.3570

4. ATP:glycerone phosphotransferase, EC 2.7.1.29
   ATP + Glycerone ⇌ ADP + H+ + Glycerone-phosphate  (cytosol_0)
   Genes: fig|1736300.4.peg.2670

Genes: fig|1736300.4.peg.1126, fig|1736300.4.peg.81, fig|1736300.4.peg.69, fig|1736300.4.peg.1176, fig|1736300.4.peg.19, fig|1736300.4.peg.776, fig|1736300.4.peg.3555, fig|1736300.4.peg.719, fig|1736300.4.peg.4055, fig|1736300.4.peg.1306, fig|1736300.4.peg.3289, fig|1736300.4.peg.2467, fig|1736300.4.peg.1485, fig|1736300.4.peg.4416, fig|1736300.4.peg.2670, fig|1736300.4.peg.1693, fig|1736300.4.peg.4391, fig|1736300.4.peg.2119, fig|1736300.4.peg.186, fig|1736300.4.peg.836, fig|1736300.4.peg.770, fig|1736300.4.peg.4378, fig|1736300.4.peg.4388, fig|1736300.4.peg.4393, fig|1736300.4.peg.905, fig|1736300.4.peg.4414, fig|1736300.4.peg.232, fig|1736300.4.peg.3570